Methane metabolism in Aciduliprofundum boonei T469
Subsystem of KBase model GCF_000025665.1, a genome-scale metabolic model of Aciduliprofundum boonei T469. It holds 4 reactions and 3 genes.
The model file names no subsystems; reactions are grouped by the subsystem or pathway that their identifiers have in BiGG, VMH, KEGG or MetaCyc, so a group may be only a fragment of its pathway.

1. D-Fructose-1,6-bisphosphate 1-phosphohydrolase (rxn00549_c0), EC 3.1.3.11
   H2O + D-fructose-1,6-bisphosphate <-> Phosphate + D-fructose-6-phosphate  (cytosol)
   Genes: fbp [ABOO_RS02180]
   KEGG R00762

2. D-arabino-hex-3-ulose-6-phosphate isomerase (rxn03644_c0), EC 5.3.1.27
   D-fructose-6-phosphate -> D-arabino-6-Phospho-hex-3-ulose  (cytosol)
   KEGG R05339

3. Coenzyme B:coenzyme M:methanophenazine oxidoreductase (rxn03126_c0), EC 1.8.98.1
   H+ + CoM-S-S-CoB + Dihydromethanophenazine -> CoM + HTP + Methanophenazine  (cytosol)
   Genes: ABOO_RS04935 or ABOO_RS04940
   KEGG R04540

4. D-fructose-1,6-bisphosphate D-glyceraldehyde-3-phosphate-lyase (glycerone-phosphate-forming) (rxn00786_c0), EC 4.1.2.13
   D-fructose-1,6-bisphosphate -> Glycerone-phosphate + Glyceraldehyde3-phosphate  (cytosol)
   KEGG R01068